4 hydroxyphenylacetate catabolism in Methyloceanibacter caenitepidi Gela4
Subsystem of EMBL GEMs Methyloceanibacter caenitepidi Gela4, a genome-scale metabolic model of Methyloceanibacter caenitepidi Gela4. It holds 3 reactions and 2 genes.
The model file names no subsystems; reactions are grouped by the subsystem or pathway that their identifiers have in BiGG, VMH, KEGG or MetaCyc, so a group may be only a fragment of its pathway.

- Flavin adenine dinucleotide reduced + O2 + 4-Hydroxyphenylacetate → Flavin adenine dinucleotide oxidized + H2O + 3-4-Dihydroxyphenylacetate in the cytosol. 4 hydroxyphenylacetate 3 monooxygenase FADH2 (EC 1.14.14.9), encoded by WP_045366486.1.
- O2 + 3-4-Dihydroxyphenylacetate → H+ + 2-Hydroxy-5-carboxymethylmuconate-Semialdehyde in the cytosol. 3 4 dihydroxyphenylacetate 2 3 dioxygenase (EC 1.13.11.15), no gene assigned.
- H+ + 5-Carboxy-2-oxohept-3-enedioate → CO2 + 2-Hydroxyhepta-2-4-dienedioate in the cytosol. 5 carboxy 2 oxohept 3 enedioate decarboxylation, encoded by WP_045369757.1.